Selenocysteinyl-tRNA(Sec) biosynthesis in Kribbella pratensis

Class: Aminoacyl-tRNA biosynthesis. Proteins placed by automatic annotation (unreviewed entries).

Sub-pathway: L-seryl-tRNA(Sec) from L-serine and tRNA(Sec)
Step 1 of 1: serine--tRNA ligase (EC 6.1.1.11). Genes: serS (EV653_5259, A0A4R8C5K2)
  tRNA(Ser) + L-serine + ATP = L-seryl-tRNA(Ser) + AMP + diphosphate + H(+) [RHEA:12292]
  tRNA(Sec) + L-serine + ATP = L-seryl-tRNA(Sec) + AMP + diphosphate + H(+) [RHEA:42580]
